Glycogen biosynthesis in Paracidovorax wautersii

Class: Glycan biosynthesis. Proteins placed by automatic annotation (unreviewed entries).

Member: glucose-1-phosphate adenylyltransferase (EC 2.7.7.27). Genes: glgC (SAMN04489711_101120, A0A1I1ZG88)
  alpha-D-glucose 1-phosphate + ATP + H(+) = ADP-alpha-D-glucose + diphosphate [RHEA:12120]
Member: starch synthase (EC 2.4.1.21). Genes: glgA (SAMN04489711_101124, A0A1I1ZGL4)
  [(1->4)-alpha-D-glucosyl](n) + ADP-alpha-D-glucose = [(1->4)-alpha-D-glucosyl](n+1) + ADP + H(+) [RHEA:18189]
Other members. Genes: glgB (SAMN04489711_101119, A0A1I1ZFW9)
